# Aminoacyl-tRNA biosynthesis - Paenimyroides aestuarii
KEGG pathway paae00970
Organism: Paenimyroides aestuarii (Prokaryotes > Bacteria > Bacteroidota > Paenimyroides)
Derived from the reference map by orthology, which does not show that the pathway is active here.
Class: Genetic Information Processing > Translation

Reactions:
- L-Tyrosine => L-Tyrosyl-tRNA(Tyr). ATP + L-Tyrosine + tRNA(Tyr) <=> AMP + Diphosphate + L-Tyrosyl-tRNA(Tyr) (R02918, EC 6.1.1.1). Catalysed by tyrosyl-tRNA synthetase: tyrS (NPX36_07140).
- L-Alanine => L-Alanyl-tRNA. ATP + L-Alanine + tRNA(Ala) <=> AMP + Diphosphate + L-Alanyl-tRNA (R03038, EC 6.1.1.7). Catalysed by alanyl-tRNA synthetase: alaS (NPX36_02370).
- L-Arginine => L-Arginyl-tRNA(Arg). ATP + L-Arginine + tRNA(Arg) <=> AMP + Diphosphate + L-Arginyl-tRNA(Arg) (R03646, EC 6.1.1.19). Catalysed by arginyl-tRNA synthetase: argS (NPX36_00240).
- L-Asparagine => L-Asparaginyl-tRNA(Asn). ATP + L-Asparagine + tRNA(Asn) <=> AMP + Diphosphate + L-Asparaginyl-tRNA(Asn) (R03648, EC 6.1.1.22). Catalysed by asparaginyl-tRNA synthetase: asnS (NPX36_01920).
- L-Cysteine => L-Cysteinyl-tRNA(Cys). ATP + L-Cysteine + tRNA(Cys) <=> AMP + Diphosphate + L-Cysteinyl-tRNA(Cys) (R03650, EC 6.1.1.16). Catalysed by cysteinyl-tRNA synthetase: cysS (NPX36_01435).
- L-Glutamine => Glutaminyl-tRNA. ATP + L-Glutamine + tRNA(Gln) <=> AMP + Diphosphate + Glutaminyl-tRNA (R03652, EC 6.1.1.18). Catalysed by glutaminyl-tRNA synthetase: NPX36_05015.
- Glycine => Glycyl-tRNA(Gly). ATP + Glycine + tRNA(Gly) <=> AMP + Diphosphate + Glycyl-tRNA(Gly) (R03654, EC 6.1.1.14). Catalysed by glycyl-tRNA synthetase: NPX36_06205.
- L-Histidine => L-Histidyl-tRNA(His). ATP + L-Histidine + tRNA(His) <=> AMP + Diphosphate + L-Histidyl-tRNA(His) (R03655, EC 6.1.1.21). Catalysed by histidyl-tRNA synthetase: hisS (NPX36_14300).
- L-Isoleucine => L-Isoleucyl-tRNA(Ile). ATP + L-Isoleucine + tRNA(Ile) <=> AMP + Diphosphate + L-Isoleucyl-tRNA(Ile) (R03656, EC 6.1.1.5). Catalysed by isoleucyl-tRNA synthetase: ileS (NPX36_05445).
- L-Leucine => L-Leucyl-tRNA. ATP + L-Leucine + tRNA(Leu) <=> AMP + Diphosphate + L-Leucyl-tRNA (R03657, EC 6.1.1.4). Catalysed by leucyl-tRNA synthetase: NPX36_01780.
- L-Lysine => L-Lysyl-tRNA. ATP + L-Lysine + tRNA(Lys) <=> AMP + Diphosphate + L-Lysyl-tRNA (R03658, EC 6.1.1.6). Catalysed by lysyl-tRNA synthetase, class II: lysS (NPX36_07145).
- L-Methionine => L-Methionyl-tRNA. ATP + L-Methionine + tRNA(Met) <=> AMP + Diphosphate + L-Methionyl-tRNA (R03659, EC 6.1.1.10). Catalysed by methionyl-tRNA synthetase: metG (NPX36_06455).
- L-Methionyl-tRNA + 10-Formyltetrahydrofolate <=> Tetrahydrofolate + N-Formylmethionyl-tRNA (R03940, EC 2.1.2.9). Catalysed by methionyl-tRNA formyltransferase: fmt (NPX36_01025).
- L-Phenylalanine => L-Phenylalanyl-tRNA(Phe). ATP + L-Phenylalanine + tRNA(Phe) <=> AMP + Diphosphate + L-Phenylalanyl-tRNA(Phe) (R03660, EC 6.1.1.20). Catalysed by phenylalanyl-tRNA synthetase alpha chain: pheS (NPX36_03815); phenylalanyl-tRNA synthetase beta chain: pheT (NPX36_11050).
- L-Proline => L-Prolyl-tRNA(Pro). ATP + L-Proline + tRNA(Pro) <=> AMP + Diphosphate + L-Prolyl-tRNA(Pro) (R03661, EC 6.1.1.15). Catalysed by prolyl-tRNA synthetase: proS (NPX36_10715).
- L-Serine => L-Seryl-tRNA(Ser). ATP + L-Serine + tRNA(Ser) <=> AMP + Diphosphate + L-Seryl-tRNA(Ser) (R03662, EC 6.1.1.11). Catalysed by seryl-tRNA synthetase: serS (NPX36_06290).
- L-Threonine => L-Threonyl-tRNA(Thr). ATP + L-Threonine + tRNA(Thr) <=> AMP + Diphosphate + L-Threonyl-tRNA(Thr) (R03663, EC 6.1.1.3). Catalysed by threonyl-tRNA synthetase: thrS (NPX36_11500).
- L-Tryptophan => L-Tryptophanyl-tRNA(Trp). ATP + L-Tryptophan + tRNA(Trp) <=> AMP + Diphosphate + L-Tryptophanyl-tRNA(Trp) (R03664, EC 6.1.1.2). Catalysed by tryptophanyl-tRNA synthetase: trpS (NPX36_04165).
- L-Valine => L-Valyl-tRNA(Val). ATP + L-Valine + tRNA(Val) <=> AMP + Diphosphate + L-Valyl-tRNA(Val) (R03665, EC 6.1.1.9). Catalysed by valyl-tRNA synthetase: NPX36_00040.
- L-Aspartate => L-Aspartyl-tRNA(Asp). tRNA(Asp) + L-Aspartate + ATP <=> L-Aspartyl-tRNA(Asp) + Diphosphate + AMP (R05577, EC 6.1.1.12). Catalysed by aspartyl-tRNA synthetase: aspS (NPX36_06530).
- L-Glutamate => L-Glutamyl-tRNA(Glu). tRNA(Glu) + L-Glutamate + ATP <=> L-Glutamyl-tRNA(Glu) + Diphosphate + AMP (R05578, EC 6.1.1.17). Catalysed by glutamyl-tRNA synthetase: gltX (NPX36_04975).
- L-Serine => L-Seryl-tRNA(Sec). ATP + L-Serine + tRNA(Sec) <=> AMP + Diphosphate + L-Seryl-tRNA(Sec) (R08218, EC 6.1.1.11). Catalysed by seryl-tRNA synthetase: serS.

Other genes on the map:
- NPX36_00640: tRNA-Ala [K14218]
- NPX36_02315: tRNA-Ala [K14218]
- NPX36_03595: tRNA-Ala [K14218]
- NPX36_09180: tRNA-Ala [K14218]
- NPX36_09940: tRNA-Ala [K14218]
- NPX36_10420: tRNA-Ala [K14218]
- NPX36_03240: tRNA-Arg [K14219]
- NPX36_08860: tRNA-Arg [K14219]
- NPX36_08865: tRNA-Arg [K14219]
- NPX36_10440: tRNA-Arg [K14219]
- NPX36_10480: tRNA-Arg [K14219]
- NPX36_06310: tRNA-Asn [K14220]
- NPX36_06315: tRNA-Asn [K14220]
- NPX36_02250: tRNA-Asp [K14221]
- NPX36_02255: tRNA-Asp [K14221]
- NPX36_02260: tRNA-Asp [K14221]
- NPX36_05025: tRNA-Cys [K14222]
- NPX36_06825: tRNA-Gln [K14223]
- NPX36_06830: tRNA-Gln [K14223]
- NPX36_00975: tRNA-Glu [K14224]
- NPX36_00980: tRNA-Glu [K14224]
- NPX36_00985: tRNA-Glu [K14224]
- NPX36_00990: tRNA-Glu [K14224]
- NPX36_06515: tRNA-Gly [K14225]
- NPX36_06520: tRNA-Gly [K14225]
- NPX36_06525: tRNA-Gly [K14225]
- NPX36_09695: tRNA-Gly [K14225]
- NPX36_09705: tRNA-Gly [K14225]
- NPX36_09210: tRNA-His [K14226]
- NPX36_09215: tRNA-His [K14226]
- NPX36_00645: tRNA-Ile [K14227]
- NPX36_02320: tRNA-Ile [K14227]
- NPX36_03600: tRNA-Ile [K14227]
- NPX36_09175: tRNA-Ile [K14227]
- NPX36_09935: tRNA-Ile [K14227]
- NPX36_10415: tRNA-Ile [K14227]
- NPX36_02055: tRNA-Leu [K14228]
- NPX36_03545: tRNA-Leu [K14228]
- NPX36_09690: tRNA-Leu [K14228]
- NPX36_09700: tRNA-Leu [K14228]
- NPX36_09710: tRNA-Leu [K14228]
- NPX36_10470: tRNA-Leu [K14228]
- NPX36_10455: tRNA-Lys [K14229]
- NPX36_10460: tRNA-Lys [K14229]
- NPX36_10465: tRNA-Lys [K14229]
- NPX36_10475: tRNA-Lys [K14229]
- NPX36_02395: tRNA-Met [K14230]
- NPX36_02400: tRNA-Met [K14230]
- NPX36_08370: tRNA-Met [K14230]
- NPX36_10110: tRNA-Ile [K14230]
- NPX36_13910: tRNA-Phe [K14231]
- NPX36_13915: tRNA-Phe [K14231]
- NPX36_13920: tRNA-Phe [K14231]
- NPX36_00815: tRNA-Pro [K14232]
- NPX36_10445: tRNA-Pro [K14232]
- NPX36_10485: tRNA-Pro [K14232]
- NPX36_02965: tRNA-Ser [K14233]
- NPX36_09405: tRNA-Ser [K14233]
- NPX36_10450: tRNA-Ser [K14233]
- NPX36_10490: tRNA-Ser [K14233]
- NPX36_11280: tRNA-Ser [K14233]
- NPX36_07220: tRNA-Thr [K14234]
- NPX36_07230: tRNA-Thr [K14234]
- NPX36_14075: tRNA-Thr [K14234]
- NPX36_14080: tRNA-Thr [K14234]
- NPX36_14085: tRNA-Thr [K14234]
- NPX36_02335: tRNA-Trp [K14235]
- NPX36_07240: tRNA-Trp [K14235]
- NPX36_07225: tRNA-Tyr [K14236]
- NPX36_11275: tRNA-Tyr [K14236]
- NPX36_00655: tRNA-Val [K14237]
- NPX36_02330: tRNA-Val [K14237]
- NPX36_03610: tRNA-Val [K14237]
- NPX36_10405: tRNA-Val [K14237]
